# Meleagrin Biosynthesis (PW123950)

Organism: Penicillium rubens
Category: Metabolic

## Summary
Meleagrin is a roquefortine C-derived bioactive benzylisoquinoline alkaloid. Meleagrin and the other intermediates in this pathway are derived from deep ocean sediment-derived Penicillium species. It has other derivatives as well, oxaline for example. It is important in treating c-Met-dependent metastatic and invasive breast malignancies because of its top c-Met inhibitory action and antimicrobial as well as anti-proliferate abilities. This pathway is part of a larger pathway stemming from the compound tryptophan and shows the biosynthesis of meleagrin using a series of enzymes. The intermediate at which the pathway branches is roquefortine C. From the intermediate histidyltryptophyldiketopiperazine, the pathway illustrates two ways in which the pathways branching intermediate roquefortine C is synthesized. Both these ways each use the enzymes cytochrome P450 monooxygenase roqR and roquefortine prenyltransferase roqD in reversed order and via two different intermediates. The branching of the pathway from roquefortine C leads to either N1-hydroxy-roquefortine C or glandicoline A where glandicoline A is the direct way and N1-hydroxy-roquefortine C or glandicoline A acts as an intermediate route, both leading to the intermediate glandicoline B. This way shows that glandicoline A is not needed for the synthesis of glandicoline B and uses a novel intermediate roquefortine L. However, in both ways, the enzyme cytochrome P450 monooxygenase roqO has been used exculsively for glandicoline B synthesis. N1-hydroxy-roquefortine C also leads to the neoxaline biosynthesis - a compound belonging to the Aspergillaceae family and is known for its weak inhibitory activity of blood platelet aggregation induced by stimulation of the central nervous system of mice. Coming back to the main product of this pathway, glandicoline B goes on to synthesize meleagrin via the enzyme glandicoline B O-methyltransferase roqN.

## Proteins
Nonribosomal peptide synthase roqA; Cytochrome P450 monooxygenase roqR; cytochrome P450 monooxygenase; Methyltransferase

## Genes in the diagram
roqD, roqM, roqO, roqN

## Compounds and other labels in the diagram
[Oxidized NADPH---hemoprotein reductase]; [Reduced NADPH---hemoprotein reductase]; Dehydrohistidyltryptophyldiketopiperazine; Dimethylallylpyrophosphate; diphosphate; Histidyltryptophyldiketopiperazine; L-Histidine; L-Tryptophan; Roquefortine; S-Adenosylhomocysteine; S-Adenosylmethionine

## Reactions among these elements
1. L-Tryptophan + L-Histidine <=> Histidyltryptophyldiketopiperazine; enzyme: Nonribosomal peptide synthase roqA
2. Histidyltryptophyldiketopiperazine <=> Dehydrohistidyltryptophyldiketopiperazine; enzyme: Cytochrome P450 monooxygenase roqR

## References
PMID 30141817